FMN biosynthesis in Nonlabens agnitus

Class: Cofactor biosynthesis. Proteins placed by automatic annotation (unreviewed entries).

Sub-pathway: FMN from riboflavin (ATP route)
Step 1 of 1: riboflavin kinase (EC 2.7.1.26); FAD synthase (EC 2.7.7.2). Genes: BST86_13825 (A0A2S9WY74)
  riboflavin + ATP = FMN + ADP + H(+) [RHEA:14357]
  FMN + ATP + H(+) = FAD + diphosphate [RHEA:17237]
